A KEGG organism pathway
Organism: Prosopis cineraria (Eukaryotes > Plants > Eudicots > Pea family)
Genes are placed on KEGG's reference pathway by orthology. The organism may not use every step.

## Genes
- 129308653: homocysteine S-methyltransferase 3-like isoform X1 [K00547; EC 2.1.1.10]
- 129317485: selenocysteine methyltransferase-like [K00547; EC 2.1.1.10]
- 129319652: homocysteine S-methyltransferase 3-like [K00547; EC 2.1.1.10]
- 129322895: homocysteine S-methyltransferase 1 isoform X1 [K00547; EC 2.1.1.10]
- 129285832: serine hydroxymethyltransferase 6-like [K00600; EC 2.1.2.1]
- 129292515: serine hydroxymethyltransferase 3, chloroplastic [K00600; EC 2.1.2.1]
- 129294304: serine hydroxymethyltransferase 7-like [K00600; EC 2.1.2.1]
- 129299159: serine hydroxymethyltransferase 6-like [K00600; EC 2.1.2.1]
- 129303602: serine hydroxymethyltransferase, mitochondrial-like [K00600; EC 2.1.2.1]
- 129305954: serine hydroxymethyltransferase 6-like [K00600; EC 2.1.2.1]
- 129307721: serine hydroxymethyltransferase 4 [K00600; EC 2.1.2.1]
- 129320785: serine hydroxymethyltransferase 4-like isoform X1 [K00600; EC 2.1.2.1]
- 129322824: serine hydroxymethyltransferase, mitochondrial [K00600; EC 2.1.2.1]
- 129294372: folylpolyglutamate synthase isoform X1 [K01930; EC 6.3.2.17]
- 129293450: 5-formyltetrahydrofolate cyclo-ligase-like protein COG0212 isoform X1 [K01934; EC 6.3.3.2]
- 129309441: 5-formyltetrahydrofolate cyclo-ligase, mitochondrial-like isoform X1 [K01934; EC 6.3.3.2]
- 129311125: 5-formyltetrahydrofolate cyclo-ligase, mitochondrial-like [K01934; EC 6.3.3.2]
- 129284554: LOW QUALITY PROTEIN: ABC transporter G family member 7-like [K05681]
- 129284756: ABC transporter G family member 1-like [K05681]
- 129285703: ABC transporter G family member 25 [K05681]
- 129286884: ABC transporter G family member 1-like isoform X1 [K05681]
- 129288546: ABC transporter G family member STR-like [K05681]
- 129292028: LOW QUALITY PROTEIN: ABC transporter G family member STR-like [K05681]
- 129292281: ABC transporter G family member 11 [K05681]
- 129292503: ABC transporter G family member 6 [K05681]
- 129292904: ABC transporter G family member 6-like [K05681]
- 129297141: ABC transporter G family member STR2-like [K05681]
- 129301031: ABC transporter G family member 20-like [K05681]
- 129301495: ABC transporter G family member 12-like [K05681]
- 129301510: ABC transporter G family member 21-like isoform X1 [K05681]
- 129303413: ABC transporter G family member 23 isoform X1 [K05681]
- 129303498: ABC transporter G family member 22-like [K05681]
- 129303649: ABC transporter G family member 15-like [K05681]
- 129304975: ABC transporter G family member 1-like isoform X1 [K05681]
- 129304976: ABC transporter G family member 1-like isoform X1 [K05681]
- 129305129: ABC transporter G family member 20-like [K05681]
- 129305361: ABC transporter G family member 1-like [K05681]
- 129305403: ABC transporter G family member 9-like [K05681]
- 129305644: ABC transporter G family member 20-like [K05681]
- 129306458: ABC transporter G family member 22-like isoform X1 [K05681]
- 129308476: LOW QUALITY PROTEIN: ABC transporter G family member 5 [K05681]
- 129308725: ABC transporter G family member 6-like [K05681]
- 129311902: ABC transporter G family member 21-like isoform X1 [K05681]
- 129312017: ABC transporter G family member 14-like isoform X1 [K05681]
- 129313303: LOW QUALITY PROTEIN: ABC transporter G family member 9 [K05681]
- 129315975: ABC transporter G family member 10 isoform X1 [K05681]
- 129316770: LOW QUALITY PROTEIN: ABC transporter G family member 9-like [K05681]
- 129317100: ABC transporter G family member 26 isoform X1 [K05681]
- 129318613: ABC transporter G family member 22-like isoform X1 [K05681]
- 129322090: ABC transporter G family member STR2-like [K05681]
- 129322202: ABC transporter G family member 21-like isoform X1 [K05681]
- 129322287: ABC transporter G family member 8-like isoform X1 [K05681]
- 129322702: ABC transporter G family member 14-like [K05681]

Name of this pathway: Folate transport and metabolism - Prosopis cineraria
KEGG pathway pcin04981
Class: Organismal Systems > Digestive system
